One subsystem of 1307443.5 (emmamglass/PATHGENN), a genome-scale metabolic model of Fusobacterium hwasookii ChDC F206: 3 reactions and 3 genes.
The model file names no subsystems; reactions are grouped by the subsystem or pathway that their identifiers have in BiGG, VMH, KEGG or MetaCyc, so a group may be only a fragment of its pathway.
Gene identifiers with a prefix, such as fhw:RN87_10165, appear to be sequence matches in KEGG and can belong to other species.

- D-fructose-6-phosphate + Glyceraldehyde3-phosphate <=> D-Erythrose4-phosphate + D-Xylulose5-phosphate in the cytosol. Transketolase, Putative (EC 2.2.1.1), encoded by fhw:RN87_10165 or fhw:RN87_10160.
- Glycerone-phosphate + D-Erythrose4-phosphate <=> Sedoheptulose 1,7-bisphosphate in the cytosol. Sedoheptulose 1,7-Bisphosphate D-Glyceraldehyde-3-Phosphate-Lyase (EC 4.1.2.-, 4.1.2.13), encoded by fhw:RN87_10330.
- H2O + Sedoheptulose 1,7-bisphosphate => Phosphate + Sedoheptulose7-phosphate in the cytosol. Sedoheptulose 1,7-bisphosphate 1-phosphohydrolase (EC 3.1.3.11, 3.1.3.37), no gene assigned.

Subsystem: Carbon fixation in photosynthetic organisms